Organism: Homo sapiens

Components:
- SYT5 (Synaptotagmin-5, UniProt O00445)
- SYT1 (Synaptotagmin-1, UniProt P21579)
- AFF3 (AF4/FMR2 family member 3, UniProt P51826)
- VLDLR (Very low-density lipoprotein receptor, UniProt P98155)
- SYT2 (Synaptotagmin-2, UniProt Q8N9I0)
- TRMT10A (tRNA methyltransferase 10 homolog A, UniProt Q8TBZ6)
- MCTS1 (Malignant T-cell-amplified sequence 1, UniProt Q9ULC4)

hu.MAP: huMAP3_12618.1
Evidence: machine learning method evidence used in automatic assertion (ECO:0008004)

Complex: Predicted complex AFF3-MCTS1-SYT1-SYT2 and others
Complex Portal accession: CPX-20017